N(7)-methylguanine-tRNA biosynthesis in Brachybacterium vulturis

Class: tRNA modification. Proteins placed by automatic annotation (unreviewed entries).

Member: tRNA (guanine(46)-N(7))-methyltransferase (EC 2.1.1.33). Genes: trmB (CFK38_14820, A0A291GRP0)
  guanosine(46) in tRNA + S-adenosyl-L-methionine = N(7)-methylguanosine(46) in tRNA + S-adenosyl-L-homocysteine [RHEA:42708]
